One subsystem of AGORA2 Clostridium methoxybenzovorans SR3, a genome-scale metabolic model of Clostridium methoxybenzovorans SR3, version 2.01: 9 reactions and 20 genes.

1. 2-dehydro-3-deoxygalactonokinase, EC 2.7.1.58
   2-Dehydro-3-deoxy-D-galactonate + ATP -> 2-Dehydro-3-deoxy-D-galactonate 6-phosphate + ADP + H+  (cytosol)
   Genes: g.209093.CDS.6191
   MetaNetX MNXR33792

2. galactose-6-phosphate isomerase, EC 5.3.1.26
   6-Phospho-D-galactose <-> D-Tagatose 6-phosphate  (cytosol)
   Genes: g.209093.CDS.1589
   MetaNetX MNXR55526

3. Galactitol-1-phosphate dehydrogenase, EC 1.1.1.251
   Galactitol 1-phosphate + NAD+ <-> H+ + NADH + D-Tagatose 6-phosphate  (cytosol)
   Genes: g.209093.CDS.5164 or g.209093.CDS.5164
   MetaNetX MNXR2713

4. b-galactosidase, EC 3.2.1.23
   H2O + Lactose -> D-Galactose + D-glucose  (cytosol)
   Genes: (g.209093.CDS.203 or g.209093.CDS.4279 or g.209093.CDS.4596 or g.209093.CDS.2731 or g.209093.CDS.5770 or g.209093.CDS.1132 or g.209093.CDS.4637 or g.209093.CDS.5255 or g.209093.CDS.41 or g.209093.CDS.5718 or g.209093.CDS.6021) or (g.209093.CDS.5770 or g.209093.CDS.1132 or g.209093.CDS.4637 or g.209093.CDS.5255 or g.209093.CDS.41 or g.209093.CDS.5718 or g.209093.CDS.6021 or g.209093.CDS.203 or g.209093.CDS.4596 or g.209093.CDS.4279 or g.209093.CDS.2731)
   MetaNetX MNXR93705

5. Galactokinase, EC 2.7.1.6
   ATP + D-Galactose -> ADP + D-galactopyranose 1-phosphate + H+  (cytosol)
   Genes: g.209093.CDS.109
   MetaNetX MNXR32659

6. Galactose-1-Phosphate Uridylyltransferase, EC 2.7.7.10, 2.7.7.64
   D-galactopyranose 1-phosphate + H+ + UTP <-> Diphosphate + UDP-D-galactose(2-)  (cytosol)
   Genes: g.209093.CDS.3279
   Rhea 14212; KEGG R00502; MetaNetX MNXR100014

7. UDPglucose 4-Epimerase, EC 5.1.3.2
   UDPglucose <-> UDP-D-galactose(2-)  (cytosol)
   Genes: g.209093.CDS.331 or g.209093.CDS.1384 or g.209093.CDS.4481 or g.209093.CDS.2381
   KEGG R00291; MetaNetX MNXR105057

8. UDPglucose-Hexose-1-Phosphate Uridylyltransferase, EC 2.7.7.12
   D-galactopyranose 1-phosphate + UDPglucose <-> D-Glucose 1-phosphate + UDP-D-galactose(2-)  (cytosol)
   KEGG R00955; MetaNetX MNXR105090

9. UTP-glucose-1-phosphate uridylyltransferase (irreversible), EC 2.7.7.64, 2.7.7.9
   D-Glucose 1-phosphate + H+ + UTP -> Diphosphate + UDPglucose  (cytosol)
   Rhea 19892; KEGG R00289; MetaNetX MNXR100022

Genes: g.209093.CDS.6191, g.209093.CDS.1589, g.209093.CDS.109, g.209093.CDS.3279, g.209093.CDS.5164, g.209093.CDS.203, g.209093.CDS.4279, g.209093.CDS.4596, g.209093.CDS.2731, g.209093.CDS.5770, g.209093.CDS.1132, g.209093.CDS.4637, g.209093.CDS.5255, g.209093.CDS.41, g.209093.CDS.5718, g.209093.CDS.6021, g.209093.CDS.331, g.209093.CDS.1384, g.209093.CDS.4481, g.209093.CDS.2381

Subsystem: Galactose metabolism